One subsystem of EMBL GEMs Sphingomonas pituitosa NBRC 102491, a genome-scale metabolic model of Sphingomonas pituitosa NBRC 102491: 3 reactions and 2 genes.
The model file names no subsystems; reactions are grouped by the subsystem or pathway that their identifiers have in BiGG, VMH, KEGG or MetaCyc, so a group may be only a fragment of its pathway.

1. Decaprenyl synthase, EC 2.5.1.91
   Farnesyl diphosphate + 7 Isopentenyl diphosphate => 7 Diphosphate + All trans Decaprenyl diphosphate  (cytosol)
   Genes: WP_084253257.1

2. Undecaprenyl-diphosphate synthase
   Isopentenyl diphosphate + All trans Decaprenyl diphosphate => Diphosphate + Undecaprenyl diphosphate  (cytosol)
   Genes: WP_084253257.1

3. 2C-methyl-D-erythritol 2,4 cyclodiphosphate dehydratase
   2-C-methyl-D-erythritol 2,4-cyclodiphosphate + H+ => 1-hydroxy-2-methyl-2-(E)-butenyl 4-diphosphate + H2O  (cytosol)
   Genes: WP_066724825.1

Subsystem: Polyprenyl Metabolism